One subsystem of EMBL GEMs Pseudomonas saudimassiliensis, a genome-scale metabolic model of Pseudomonas saudimassiliensis: 11 reactions and 7 genes.
The model file names no subsystems; reactions are grouped by the subsystem or pathway that their identifiers have in BiGG, VMH, KEGG or MetaCyc, so a group may be only a fragment of its pathway.

- O2 + Catechol => 2-Hydroxymuconate semialdehyde in the cytosol. Catechol 2 3 dioxygenase (EC 1.13.11.2), no gene assigned.
- H2O + 2-Hydroxymuconate semialdehyde => Formate + 2 H+ + 2-Oxopent-4-enoate in the cytosol. 2 hydroxymuconic semi aldehyde (EC 3.7.1.9), encoded by WP_044499503.1.
- H+ + NADH + O2 + P-methyltoluene => H2O + NAD+ + 4-methylbenzyl alcohol in the cytosol. Toluene monooxygenase  pWW0 (EC 1.14.13.-), no gene assigned.
- NAD+ + 4-methylbenzyl alcohol => H+ + NADH + P-methylbenzaldehyde in the cytosol. Benzyl alcohol dehydrogenase (EC 1.1.1.90), encoded by WP_044500376.1.
- H2O + NAD+ + P-methylbenzaldehyde => 2 H+ + NADH + P-toluate in the cytosol. Benzaldehyde dehydrogenase (EC 1.2.1.28, 1.2.1.3, 1.2.1.7), no gene assigned.
- H+ + NADH + O2 + P-toluate => NAD+ + Cis-1,2-Dihydroxy-4-methylcyclohexa-3,5-diene-1-carboxylate in the cytosol. Benzoate 1 2 dioxygenase (EC 1.14.12.-), encoded by WP_044498882.1 and WP_044498883.1.
- NAD+ + Cis-1,2-Dihydroxy-4-methylcyclohexa-3,5-diene-1-carboxylate => CO2 + NADH + 4-Methylcatechol in the cytosol. 1 2 dihydrodihydroxybenzoate dehydrogenase (EC 1.3.1.67), encoded by WP_044498881.1.
- O2 + 4-Methylcatechol => H+ + 2-Hydroxy-5-methyl-cis,cis-muconic semialdehyde in the cytosol. Catechol 2 3 dioxygenase (EC 1.13.11.2), no gene assigned.
- H2O + 2-Hydroxy-5-methyl-cis,cis-muconic semialdehyde => Formate + H+ + 2-Hydroxy-cis-hex-2,4-dienoate in the cytosol. 2 hydroxymuconic semi aldehyde  p xylene (EC 3.7.1.9), encoded by WP_044499503.1.
- H2O + 2-Hydroxy-cis-hex-2,4-dienoate => 4-Hydroxy-2-oxohexanoic acid in the cytosol. 2 oxopent 4 enoate hydratase p xylene (EC 4.2.1.132), encoded by WP_044498414.1.
- 4-Hydroxy-2-oxohexanoic acid => Propanal + Pyruvate in the cytosol. 4-hydroxy-2-oxopentanoate aldolase(p-xylene) (EC 4.1.3.43), encoded by WP_044498416.1.

Genes: WP_044500376.1, WP_044498881.1, WP_044499503.1, WP_044498416.1, WP_044498414.1, WP_044498882.1, WP_044498883.1

Subsystem: Aromatic Compounds Degradation, Toluene Pathway